EMBL GEMs Zimmermannella alba NBRC 15616: Murein Biosynthesis
Organism: Zimmermannella alba NBRC 15616
3 reactions and 4 genes.
The model file names no subsystems; reactions are grouped by the subsystem or pathway that their identifiers have in BiGG, VMH, KEGG or MetaCyc, so a group may be only a fragment of its pathway.

reaction | equation | compartment | EC | gene rule | PMID
MDDCP4pp: Murein D,D-carboxypeptidase (murein5p4p) (periplasm) | H2O + Two linked disacharide pentapeptide and tetrapeptide murein units (uncrosslinked, middle of chain) → D-Alanine + Two linked disacharide tetrapeptide murein units (uncrosslinked, middle of chain) | periplasm | 3.4.16.4 | WP_083523208.1 | -
MPTG: Murein polymerizing transglycosylase | 2 Undecaprenyl-diphospho-N-acetylmuramoyl-(N-acetylglucosamine)-L-ala-D-glu-meso-2,6-diaminopimeloyl-D-ala-D-ala [cytosol] → 2 H+ [cytosol] + 2 Undecaprenyl diphosphate [cytosol] + Two linked disacharide pentapeptide murein units (uncrosslinked, middle of chain) [periplasm] | several | - | WP_066082243.1 or (WP_066080136.1 and WP_066082243.1) | -
MCTP1App: Murein crosslinking transpeptidase 1A:(A2pm->D-ala) (periplasm) | Two linked disacharide pentapeptide murein units (uncrosslinked, middle of chain) → D-Alanine + Two disacharide linked murein units, pentapeptide crosslinked tetrapeptide (A2pm->D-ala) (middle of chain) | periplasm | - | WP_066080046.1 or WP_066082243.1 | -